A KEGG organism pathway
Organism: Serratia grimesii (Prokaryotes > Bacteria > Enterobacteria > Serratia)
Derived from the reference map by orthology, which does not show that the pathway is active here.
Only part of this genome's gene assignments is listed here.

Reactions
* Propenoyl-CoA <=> 3-Hydroxypropionyl-CoA. 3-Hydroxypropionyl-CoA <=> Propenoyl-CoA + H2O (R03045, EC 4.2.1.17). Catalysed by enoyl-CoA hydratase: paaF_1 (SGBXF1_03095); 3-hydroxyacyl-CoA dehydrogenase / enoyl-CoA hydratase / 3-hydroxybutyryl-CoA epimerase: fadJ (SGBXF1_03441); 3-hydroxyacyl-CoA dehydrogenase / enoyl-CoA hydratase / 3-hydroxybutyryl-CoA epimerase / enoyl-CoA isomerase: fadB (SGBXF1_00279).
* 3-Oxopropanoate => Acetyl-CoA. 3-Oxopropanoate + CoA + NAD+ <=> Acetyl-CoA + CO2 + NADH + H+ (R00705, EC 1.2.1.18, 1.2.1.27). Catalysed by malonate-semialdehyde dehydrogenase (acetylating) / methylmalonate-semialdehyde dehydrogenase: mmsA_1 (SGBXF1_00541), mmsA_2 (SGBXF1_04599).
* 3-Oxopropanoate => Acetyl-CoA. 3-Oxopropanoate + CoA + NADP+ <=> Acetyl-CoA + CO2 + NADPH + H+ (R00706, EC 1.2.1.18). Catalysed by malonate-semialdehyde dehydrogenase (acetylating) / methylmalonate-semialdehyde dehydrogenase: mmsA_1, mmsA_2.
* (Z)-But-2-ene-1,2,3-tricarboxylate <=> (2S,3R)-3-Hydroxybutane-1,2,3-tricarboxylate. (2S,3R)-3-Hydroxybutane-1,2,3-tricarboxylate <=> (Z)-But-2-ene-1,2,3-tricarboxylate + H2O (R04425, EC 4.2.1.99). Catalysed by aconitate hydratase 2 / 2-methylisocitrate dehydratase: acnB (SGBXF1_04105); aconitate hydratase A / 2-methylisocitrate dehydratase: acnA (SGBXF1_02704).
* (2S,3R)-3-Hydroxybutane-1,2,3-tricarboxylate <=> Succinate. (2S,3R)-3-Hydroxybutane-1,2,3-tricarboxylate <=> Pyruvate + Succinate (R00409, EC 4.1.3.30). Catalysed by isocitrate/methylisocitrate lyase: aceA (SGBXF1_04443).
* Propanoyl-CoA <=> Propionyladenylate. Propionyladenylate + CoA <=> AMP + Propanoyl-CoA (R00926, EC 6.2.1.1). Catalysed by acetyl-CoA synthetase: acs (SGBXF1_00328).
* Propionyladenylate <=> Propanoate. ATP + Propanoate <=> Diphosphate + Propionyladenylate (R01354, EC 6.2.1.1). Catalysed by acetyl-CoA synthetase: acs.
* Propanoyl phosphate <=> Propanoyl-CoA. Propanoyl-CoA + Orthophosphate <=> Propanoyl phosphate + CoA (R00921, EC 2.3.1.8). Catalysed by phosphate acetyltransferase: pta (SGBXF1_03382).
* 2-Oxobutanoate <=> Propanoyl-CoA. 2-Oxobutanoate + CoA <=> Propanoyl-CoA + Formate (R06987, EC 2.3.1.54). Catalysed by formate C-acetyltransferase: pflB (SGBXF1_01666).
* Enzyme N6-(dihydrolipoyl)lysine => Enzyme N6-(lipoyl)lysine. Enzyme N6-(dihydrolipoyl)lysine + NAD+ <=> Enzyme N6-(lipoyl)lysine + NADH + H+ (R07618, EC 1.8.1.4). Catalysed by dihydrolipoyl dehydrogenase: lpdA (SGBXF1_04107), lpd (SGBXF1_04683).
* Propanoate <=> Propanoyl phosphate. ATP + Propanoate <=> ADP + Propanoyl phosphate (R01353, EC 2.7.2.1). Catalysed by acetate kinase: ackA (SGBXF1_03381).
* Propenoyl-CoA => Propanoyl-CoA. Propanoyl-CoA + NADP+ <=> Propenoyl-CoA + NADPH + H+ (R00919, EC 1.3.1.-). Catalysed by acrylyl-CoA reductase (NADPH): acuI (SGBXF1_04359).
* beta-Alanine <=> 3-Oxopropanoate. beta-Alanine + 2-Oxoglutarate <=> 3-Oxopropanoate + L-Glutamate (R00908, EC 2.6.1.19). Catalysed by 4-aminobutyrate aminotransferase: puuE (SGBXF1_04255).
* Acetyl-CoA => Malonyl-CoA. ATP + Acetyl-CoA + HCO3- <=> ADP + Orthophosphate + Malonyl-CoA (R00742, EC 6.4.1.2). Catalysed by acetyl-CoA carboxylase, biotin carboxylase subunit: accC (SGBXF1_04364); acetyl-CoA carboxylase carboxyl transferase subunit beta: accD (SGBXF1_03397); acetyl-CoA carboxylase biotin carboxyl carrier protein: accB (SGBXF1_04363).
* (S)-Methylmalonate semialdehyde => Propanoyl-CoA. (S)-Methylmalonate semialdehyde + CoA + NAD+ <=> Propanoyl-CoA + CO2 + NADH + H+ (R00935, EC 1.2.1.27). Catalysed by malonate-semialdehyde dehydrogenase (acetylating) / methylmalonate-semialdehyde dehydrogenase: mmsA_1, mmsA_2.
* Succinate <=> Succinyl-CoA. ATP + Succinate + CoA <=> ADP + Orthophosphate + Succinyl-CoA (R00405, EC 6.2.1.5). Catalysed by succinyl-CoA synthetase alpha subunit: sucD (SGBXF1_01203); succinyl-CoA synthetase beta subunit: sucC (SGBXF1_01202).
* Glycerone phosphate => Methylglyoxal. Glycerone phosphate <=> Methylglyoxal + Orthophosphate (R01016, EC 4.2.3.3). Catalysed by methylglyoxal synthase: mgsA (SGBXF1_01725).
* Methylglyoxal => Hydroxyacetone. Methylglyoxal + NADPH + H+ <=> Hydroxyacetone + NADP+ (R02528, EC 1.1.1.-). Catalysed by NADP-dependent alcohol dehydrogenase: yqhD (SGBXF1_04185).

The pathway described above: Propanoate metabolism - Serratia grimesii
KEGG pathway sgri00640
Class: Metabolism > Carbohydrate metabolism
